Cholesterol metabolism in Paenisporosarcina sp TG 14
Subsystem of AGORA2 Paenisporosarcina sp TG 14, a genome-scale metabolic model of Paenisporosarcina sp TG 14, version 2.01. It holds 4 reactions and 4 genes.
Reactions are grouped by the subsystem they have in other AGORA2 strains.

- Dimethylallyl diphosphate + Isopentenyl diphosphate → Geranyl diphosphate + Diphosphate in the cytoplasm. Dimethylallyltranstransferase (EC 2.5.1.1), encoded by unknown gene and C406_RS0107900 and unknown genes.
- Geranyl diphosphate + Isopentenyl diphosphate → Farnesyl diphosphate + Diphosphate in the cytoplasm. Geranyltranstransferase (EC 2.5.1.10), encoded by C406_RS0107900 and unknown genes.
- Farnesyl diphosphate + Isopentenyl diphosphate → 2-trans,6-trans,10-trans-geranylgeranyl diphosphate(3-) + Diphosphate in the cytoplasm. Farnesyltranstransferase (EC 2.5.1.29), encoded by C406_RS0116885 or C406_RS0116875.
- Farnesyl diphosphate + Isopentenyl diphosphate → Diphosphate + trans,trans,cis-Geranylgeranyl diphosphate in the cytoplasm. Farnesyltranstransferase (Trans, Trans, Cis-Geranylgeranyl Diphosphate-Generating) (EC 2.5.1.-), encoded by C406_RS0111910.

Genes: C406_RS0107900, C406_RS0116885, C406_RS0116875, C406_RS0111910